Arginine biosynthesis in Sphingosinithalassobacter tenebrarum zrk23

Genome GCF_011057975.1 (Alphaproteobacteria); 11 of 12 orthologous groups present.

- ArgA, N-acetylglutamate synthase (COG1246; EC 2.3.1.1): G5C33_RS00615 (WP_165325439.1, 170 aa), G5C33_RS13580 (WP_165327712.1, 156 aa), G5C33_RS17935 (WP_165328397.1, 316 aa), G5C33_RS17940 (WP_165328398.1, 185 aa)
  L-glutamate + acetyl-CoA = N-acetyl-L-glutamate + CoA + H(+)
- ArgJ, Glutamate N-acetyltransferase (ornithine transacetylase) (COG1364; EC 2.3.1.1;EC 2.3.1.35): G5C33_RS09930 (WP_165327065.1, 408 aa)
  L-glutamate + acetyl-CoA = N-acetyl-L-glutamate + CoA + H(+); N(2)-acetyl-L-ornithine + L-glutamate = N-acetyl-L-glutamate + L-ornithine
- ArgB, N-acetylglutamate kinase (COG0548; EC 2.7.2.8): G5C33_RS18875 (WP_165328565.1, 303 aa)
  N-acetyl-L-glutamate + ATP = N-acetyl-L-glutamyl 5-phosphate + ADP
- ArgC, N-acetyl-gamma-glutamylphosphate reductase (COG0002; EC 1.2.1.38): G5C33_RS11655 (WP_165327368.1, 314 aa)
  N-acetyl-L-glutamate 5-semialdehyde + phosphate + NADP(+) = N-acetyl-L-glutamyl 5-phosphate + NADPH + H(+)
- ArgD, Acetylornithine aminotransferase (COG4992; EC 2.6.1.11;EC 2.6.1.17): G5C33_RS04475 (WP_165326114.1, 398 aa), G5C33_RS10475 (WP_165327163.1, 398 aa)
  N(2)-acetyl-L-ornithine + 2-oxoglutarate = N-acetyl-L-glutamate 5-semialdehyde + L-glutamate; N-succinyl-(2S,6S)-2,6-diaminopimelate + 2-oxoglutarate = (S)-2-succinylamino-6-oxoheptanedioate + L-glutamate
- ArgE, Acetylornithine deacetylase (COG0624; EC 3.5.1.16): G5C33_RS07100 (WP_165326578.1, 378 aa), G5C33_RS13120 (WP_165327631.1, 402 aa), G5C33_RS18780 (WP_165328549.1, 475 aa)
  N(2)-acetyl-L-ornithine + H2O = L-ornithine + acetate
- CarA, Carbamoylphosphate synthase small subunit (COG0505; EC 6.3.5.5): G5C33_RS12305 (WP_165327483.1, 430 aa)
  hydrogencarbonate + L-glutamine + 2 ATP + H2O = carbamoyl phosphate + L-glutamate + 2 ADP + phosphate + 2 H(+)
- CarB, Carbamoylphosphate synthase large subunit (COG0458; EC 6.3.5.5): G5C33_RS12285 (WP_165327480.1, 1111 aa)
  hydrogencarbonate + L-glutamine + 2 ATP + H2O = carbamoyl phosphate + L-glutamate + 2 ADP + phosphate + 2 H(+)
- ArgF, Ornithine carbamoyltransferase (COG0078; EC 2.1.3.3): G5C33_RS04480 (WP_206518632.1, 307 aa)
  carbamoyl phosphate + L-ornithine = L-citrulline + phosphate + H(+)
- ArgG, Argininosuccinate synthase (COG0137; EC 6.3.4.5): G5C33_RS17740 (WP_165328364.1, 411 aa)
  L-citrulline + L-aspartate + ATP = 2-(N(omega)-L-arginino)succinate + AMP + diphosphate + H(+)
- ArgH, Argininosuccinate lyase (COG0165; EC 4.3.2.1): G5C33_RS02350 (WP_165325742.1, 459 aa)
  2-(N(omega)-L-arginino)succinate = fumarate + L-arginine
Not found in this genome: ArgD (COG0160)
